A KEGG organism pathway
Organism: Borreliella lanei (Prokaryotes > Bacteria > Spirochaetota > Borreliella)
Genes are placed on KEGG's reference pathway by orthology. The organism may not use every step.

Reactions
UDP-N-acetyl-alpha-D-glucosamine => UDP-N-acetyl-3-(1-carboxyvinyl)-D-glucosamine. Phosphoenolpyruvate + UDP-N-acetyl-alpha-D-glucosamine <=> UDP-N-acetyl-3-(1-carboxyvinyl)-D-glucosamine + Orthophosphate (R00660, EC 2.5.1.7). Catalysed by UDP-N-acetylglucosamine 1-carboxyvinyltransferase: murA (QIA23_02890).
UDP-N-acetyl-3-(1-carboxyvinyl)-D-glucosamine => UDP-N-acetylmuramate. UDP-N-acetylmuramate + NAD+ <=> UDP-N-acetyl-3-(1-carboxyvinyl)-D-glucosamine + NADH + H+ (R03191, EC 1.3.1.98). Catalysed by UDP-N-acetylmuramate dehydrogenase: murB (QIA23_03510).
UDP-N-acetylmuramate => UDP-N-acetylmuramoyl-L-alanine. ATP + UDP-N-acetylmuramate + L-Alanine <=> ADP + Orthophosphate + UDP-N-acetylmuramoyl-L-alanine (R03193, EC 6.3.2.8). Catalysed by UDP-N-acetylmuramate--alanine ligase: murC (QIA23_04655).
UDP-N-acetylmuramoyl-L-alanine => UDP-N-acetylmuramoyl-L-alanyl-D-glutamate. ATP + UDP-N-acetylmuramoyl-L-alanine + D-Glutamate <=> ADP + Orthophosphate + UDP-N-acetylmuramoyl-L-alanyl-D-glutamate (R02783, EC 6.3.2.9). Catalysed by UDP-N-acetylmuramoylalanine--D-glutamate ligase: murD (QIA23_03445).
UDP-N-acetylmuramoyl-L-alanyl-gamma-D-glutamyl-L-lysine + D-Alanyl-D-alanine => UDPMurNAc(oyl-L-Ala-D-gamma-Glu-L-Lys-D-Ala-D-Ala). ATP + UDP-N-acetylmuramoyl-L-alanyl-gamma-D-glutamyl-L-lysine + D-Alanyl-D-alanine <=> ADP + Orthophosphate + UDPMurNAc(oyl-L-Ala-D-gamma-Glu-L-Lys-D-Ala-D-Ala) (R04573, EC 6.3.2.10). Catalysed by UDP-N-acetylmuramoyl-tripeptide--D-alanyl-D-alanine ligase: QIA23_02035.
UDPMurNAc(oyl-L-Ala-D-gamma-Glu-L-Lys-D-Ala-D-Ala) + di-trans,poly-cis-Undecaprenyl phosphate => MurAc(oyl-L-Ala-D-gamma-Glu-L-Lys-D-Ala-D-Ala)-diphospho-undecaprenol. UDPMurNAc(oyl-L-Ala-D-gamma-Glu-L-Lys-D-Ala-D-Ala) + di-trans,poly-cis-Undecaprenyl phosphate <=> UMP + MurAc(oyl-L-Ala-D-gamma-Glu-L-Lys-D-Ala-D-Ala)-diphospho-undecaprenol (R05629, EC 2.7.8.13). Catalysed by phospho-N-acetylmuramoyl-pentapeptide-transferase: mraY (QIA23_02030).
MurAc(oyl-L-Ala-D-gamma-Glu-L-Lys-D-Ala-D-Ala)-diphospho-undecaprenol => Undecaprenyl-diphospho-N-acetylmuramoyl-(N-acetylglucosamine)-L-alanyl-gamma-D-glutamyl-L-lysyl-D-alanyl-D-alanine. MurAc(oyl-L-Ala-D-gamma-Glu-L-Lys-D-Ala-D-Ala)-diphospho-undecaprenol + UDP-N-acetyl-alpha-D-glucosamine <=> Undecaprenyl-diphospho-N-acetylmuramoyl-(N-acetylglucosamine)-L-alanyl-gamma-D-glutamyl-L-lysyl-D-alanyl-D-alanine + UDP (R05662, EC 2.4.1.227). Catalysed by UDP-N-acetylglucosamine--N-acetylmuramyl-(pentapeptide) pyrophosphoryl-undecaprenol N-acetylglucosamine transferase: murG (QIA23_04395).
UDP-N-acetylmuramoyl-L-alanyl-D-glutamate => UDP-N-acetylmuramoyl-L-alanyl-gamma-D-glutamyl-meso-2,6-diaminopimelate. ATP + UDP-N-acetylmuramoyl-L-alanyl-D-glutamate + meso-2,6-Diaminoheptanedioate <=> ADP + Orthophosphate + UDP-N-acetylmuramoyl-L-alanyl-gamma-D-glutamyl-meso-2,6-diaminopimelate (R02788, EC 6.3.2.13). Catalysed by UDP-N-acetylmuramoyl-L-alanyl-D-glutamate--2,6-diaminopimelate ligase: QIA23_01500.
UDP-N-acetylmuramoyl-L-alanyl-gamma-D-glutamyl-meso-2,6-diaminopimelate + D-Alanyl-D-alanine => UDP-N-acetylmuramoyl-L-alanyl-D-glutamyl-6-carboxy-L-lysyl-D-alanyl-D-alanine. ATP + UDP-N-acetylmuramoyl-L-alanyl-gamma-D-glutamyl-meso-2,6-diaminopimelate + D-Alanyl-D-alanine <=> ADP + Orthophosphate + UDP-N-acetylmuramoyl-L-alanyl-D-glutamyl-6-carboxy-L-lysyl-D-alanyl-D-alanine (R04617, EC 6.3.2.10). Catalysed by UDP-N-acetylmuramoyl-tripeptide--D-alanyl-D-alanine ligase: QIA23_02035.
UDP-N-acetylmuramoyl-L-alanyl-D-glutamyl-6-carboxy-L-lysyl-D-alanyl-D-alanine + di-trans,poly-cis-Undecaprenyl phosphate => Undecaprenyl-diphospho-N-acetylmuramoyl-L-alanyl-D-glutamyl-meso-2,6-diaminopimeloyl-D-alanyl-D-alanine. UDP-N-acetylmuramoyl-L-alanyl-D-glutamyl-6-carboxy-L-lysyl-D-alanyl-D-alanine + di-trans,poly-cis-Undecaprenyl phosphate <=> UMP + Undecaprenyl-diphospho-N-acetylmuramoyl-L-alanyl-D-glutamyl-meso-2,6-diaminopimeloyl-D-alanyl-D-alanine (R05630, EC 2.7.8.13). Catalysed by phospho-N-acetylmuramoyl-pentapeptide-transferase: mraY.
Undecaprenyl-diphospho-N-acetylmuramoyl-L-alanyl-D-glutamyl-meso-2,6-diaminopimeloyl-D-alanyl-D-alanine => Undecaprenyl-diphospho-N-acetylmuramoyl-(N-acetylglucosamine)-L-alanyl-D-glutamyl-meso-2,6-diaminopimeloyl-D-alanyl-D-alanine. Undecaprenyl-diphospho-N-acetylmuramoyl-L-alanyl-D-glutamyl-meso-2,6-diaminopimeloyl-D-alanyl-D-alanine + UDP-N-acetyl-alpha-D-glucosamine <=> Undecaprenyl-diphospho-N-acetylmuramoyl-(N-acetylglucosamine)-L-alanyl-D-glutamyl-meso-2,6-diaminopimeloyl-D-alanyl-D-alanine + UDP (R05032, EC 2.4.1.227). Catalysed by UDP-N-acetylglucosamine--N-acetylmuramyl-(pentapeptide) pyrophosphoryl-undecaprenol N-acetylglucosamine transferase: murG.
UDP-N-acetyl-3-(1-carboxyvinyl)-D-glucosamine => UDP-N-acetylmuramate. UDP-N-acetylmuramate + NADP+ <=> UDP-N-acetyl-3-(1-carboxyvinyl)-D-glucosamine + NADPH + H+ (R03192, EC 1.3.1.98). Catalysed by UDP-N-acetylmuramate dehydrogenase: murB.
D-Alanine <=> D-Alanyl-D-alanine. ATP + 2 D-Alanine <=> ADP + Orthophosphate + D-Alanyl-D-alanine (R01150, EC 6.3.2.4). Catalysed by D-alanine-D-alanine ligase: QIA23_01495.
trans,trans-Farnesyl diphosphate => di-trans,poly-cis-Undecaprenyl diphosphate. trans,trans-Farnesyl diphosphate + 8 Isopentenyl diphosphate <=> di-trans,poly-cis-Undecaprenyl diphosphate + 8 Diphosphate (R06447, EC 2.5.1.31). Catalysed by undecaprenyl diphosphate synthase: uppS (QIA23_01115).
di-trans,poly-cis-Undecaprenyl diphosphate => di-trans,poly-cis-Undecaprenyl phosphate. di-trans,poly-cis-Undecaprenyl diphosphate + H2O <=> di-trans,poly-cis-Undecaprenyl phosphate + Orthophosphate (R05627, EC 3.6.1.27). Catalysed by undecaprenyl-diphosphatase: QIA23_01805.

Other genes on the map
QIA23_04220: penicillin-binding protein 1A [K05366; EC 2.4.99.28, 3.4.16.4]
ftsW (QIA23_02025): putative lipid II flippase FtsW [K03588; EC 2.4.99.28]
rodA (QIA23_04155): rod shape-determining protein RodA [K05837; EC 2.4.99.28]
mrdA (QIA23_04150): penicillin-binding protein 2 [K05515; EC 3.4.16.4]
QIA23_01195: penicillin-binding protein [K03587; EC 3.4.16.4]
QIA23_03545: D-alanyl-D-alanine carboxypeptidase family protein [K07258; EC 3.4.16.4]
QIA23_03430: M15 family metallopeptidase [K07260; EC 3.4.17.14]

Name of this pathway: Peptidoglycan biosynthesis - Borreliella lanei
KEGG pathway blan00550
Class: Metabolism > Glycan biosynthesis and metabolism
